Chromatin organisation > histone chaperone activities > HIRA histone chaperone complex
Lotus japonicus, MapMan bin assignment (MapMan store resource 543)

Identifier: 12.2.3
Parent bin: Chromatin organisation > histone chaperone activities
Child terms with annotated genes: Chromatin organisation > histone chaperone activities > HIRA histone chaperone complex > component HIRA (1); Chromatin organisation > histone chaperone activities > HIRA histone chaperone complex > component UBN (2); Chromatin organisation > histone chaperone activities > HIRA histone chaperone complex > component CABIN1 (1)

Chromatin organisation > histone chaperone activities > HIRA histone chaperone complex > component HIRA (1):
lotjagi3g1v0175400

Chromatin organisation > histone chaperone activities > HIRA histone chaperone complex > component UBN (2):
lotjagi1g1v0157000, lotjagi1g1v0266200

Chromatin organisation > histone chaperone activities > HIRA histone chaperone complex > component CABIN1 (1):
lotjagi1g1v0410000
